# RNA degradation - Entamoeba dispar
KEGG pathway edi03018
Organism: Entamoeba dispar (Eukaryotes > Protists > Amoebozoa > Entamoeba)
Projected from a reference pathway through KEGG orthologs, so not all of it need apply to this organism.
Class: Genetic Information Processing > Folding, sorting and degradation

Interactions and regulation (reference wiring, genes placed by orthology)
  Key: -> activation, -| inhibition, => induced expression, =| repressed expression, --- binding, -+- dissociation, ..> indirect effect, -/- lost interaction, ... state change.
  EDI_293130 [PABPC]/EDI_000630 [PABPC] -> EDI_024550 [CNOT7_8]/EDI_070940 [CNOT7_8]/EDI_186480 [CNOT7_8]

Genes
  EDI_201750: scavenger mRNA-decapping enzyme DcpS [K12584; EC 3.6.1.59]
  EDI_222260: rrp4 [K03679]
  EDI_221790: exosome complex exonuclease RRP4 [K03679]
  EDI_234990: exosome complex exonuclease RRP40 [K03681]
  EDI_278500: hypothetical protein [K12587]
  EDI_208220: exosome complex exonuclease RRP42 [K12589]
  EDI_351390: exosome complex exonuclease RRP41 [K11600]
  EDI_012780: hypothetical protein [K11600]
  EDI_026700: exosome complex exonuclease RRP45 [K03678]
  EDI_055940: exosome complex exonuclease RRP44 [K12585; EC 3.1.13.-]
  EDI_150860: exosome complex exonuclease RRP6 [K12591; EC 3.1.13.-]
  EDI_085920: PAP-associated domain-containing protein [K03514; EC 2.7.7.19]
  EDI_217870: PAP-associated domain-containing protein [K03514; EC 2.7.7.19]
  EDI_336060: hypothetical protein [K03514; EC 2.7.7.19]
  EDI_338690: helicase [K12598; EC 5.6.2.6]
  EDI_022960: CCR4-not transcription complex [K12604]
  EDI_023450: hypothetical protein [K12580]
  EDI_315950: hypothetical protein [K10643; EC 2.3.2.27]
  EDI_024550: CCR4-NOT transcription complex subunit [K12581]
  EDI_070940: CCR4-NOT transcription complex subunit [K12581]
  EDI_186480: CCR4-NOT transcription complex subunit [K12581]
  EDI_340860: cell differentiation protein rcd1 [K12606]
  EDI_293130: polyadenylate-binding protein, cytoplasmic and nuclear [K13126]
  EDI_000630: polyadenylate-binding protein [K13126]
  EDI_281690: mRNA-decapping enzyme [K12613; EC 3.6.1.62]
  EDI_161960: hypothetical protein [K12613; EC 3.6.1.62]
  EDI_233970: 5'-3' exoribonuclease [K12619; EC 3.1.13.-]
  EDI_149110: 5'-3' exoribonuclease [K12619; EC 3.1.13.-]
  EDI_031330: hypothetical protein [K12620]
  EDI_112580: snrnp sm protein [K12622]
  EDI_326290: small nuclear ribonucleoprotein sm [K12623]
  EDI_208060: lsm1 [K12627]
  EDI_011730: enolase [K01689; EC 4.2.1.11]
  EDI_247280: ATP-dependent DNA helicase recQ [K03654; EC 5.6.2.4]
  EDI_016560: 6-phosphofructokinase [K00850; EC 2.7.1.11]
  EDI_004720: 6-phosphofructokinase [K00850; EC 2.7.1.11]
  EDI_347100: 6-phosphofructokinase [K00850; EC 2.7.1.11]
  EDI_218040: heat shock 70 kDa protein, mitochondrial precursor [K04043]
  EDI_107770: heat shock 70 kDa protein, mitochondrial precursor [K04043]
  EDI_122490: chaperone protein DNAK [K04043]
  EDI_306080: chaperone protein DNAK [K04043]
  EDI_195250: chaperone protein DNAK [K04043]
  EDI_337810: heat shock 70 kDa protein, mitochondrial precursor [K04043]
  EDI_014130: chaperonin CPN60-2, mitochondrial precursor [K04077; EC 5.6.1.7]
